Proline biosynthesis in Thioploca ingrica

Genome GCA_000828835.1 (Gammaproteobacteria); 3 of 4 orthologous groups present.

- ProB, Glutamate 5-kinase (COG0263; EC 2.7.2.11): THII_2090 (BAP56387.1, 374 aa)
  L-glutamate + ATP = L-glutamyl 5-phosphate + ADP
- ProA, Gamma-glutamyl phosphate reductase (COG0014; EC 1.2.1.41): THII_2139 (BAP56436.1, 418 aa)
  L-glutamate 5-semialdehyde + phosphate + NADP(+) = L-glutamyl 5-phosphate + NADPH + H(+)
- ProC, Pyrroline-5-carboxylate reductase (COG0345; EC 1.5.1.2): THII_0058 (BAP54355.1, 273 aa)
  (1) L-proline + NAD(+) = (S)-1-pyrroline-5-carboxylate + NADH + 2 H(+). (2) L-proline + NADP(+) = (S)-1-pyrroline-5-carboxylate + NADPH + 2 H(+)
Not found in this genome: OCDMu (COG2423)
